Organism: Paractinoplanes brasiliensis. Proteins placed by automatic annotation (unreviewed entries).

Sub-pathway: alpha-ribazole from 5,6-dimethylbenzimidazole
Step 1 of 2: nicotinate-nucleotide--dimethylbenzimidazole phosphoribosyltransferase (EC 2.4.2.21). Genes: cobT (C8E87_1856, A0A4R6JPI7)
  5,6-dimethylbenzimidazole + nicotinate beta-D-ribonucleotide = alpha-ribazole 5'-phosphate + nicotinate + H(+) [RHEA:11196]

Pathway: alpha-ribazole biosynthesis (nucleoside biosynthesis) in Paractinoplanes brasiliensis.
